Bacterial secretion system - Planococcus kocurii
KEGG pathway pku03070
Organism: Planococcus kocurii (Prokaryotes > Bacteria > Bacilli > Planococcus)
Derived from the reference map by orthology, which does not show that the pathway is active here.
Class: Environmental Information Processing > Membrane transport

Genes
  AUO94_09960: preprotein translocase subunit SecD [K12257]
  AUO94_16535: preprotein translocase subunit SecE [K03073]
  AUO94_11575: preprotein translocase subunit SecG [K03075]
  AUO94_16315: preprotein translocase subunit SecY [K03076]
  AUO94_09970: preprotein translocase subunit YajC [K03210]
  AUO94_14550: OxaA precursor [K03217]
  AUO94_00265: OxaA precursor [K03217]
  secA (AUO94_04545): preprotein translocase subunit SecA [K03070; EC 7.4.2.8]
  AUO94_04960: preprotein translocase subunit SecA [K03070; EC 7.4.2.8]
  AUO94_06125: signal recognition particle-docking protein FtsY [K03110]
  AUO94_06135: signal recognition particle [K03106; EC 3.6.5.4]
  AUO94_15070: preprotein translocase subunit TatA [K03116]
  AUO94_14260: preprotein translocase subunit TatA [K03116]
  AUO94_15065: preprotein translocase subunit TatC [K03118]
  AUO94_14255: preprotein translocase subunit TatC [K03118]
